Organism: Nicotiana sylvestris. Proteins placed by automatic annotation (unreviewed entries).

Member: phosphoribulokinase (EC 2.7.1.19). Genes: LOC104231991 (A0A1U7WTY7), LOC104236540 (A0A1U7XQM8)
  D-ribulose 5-phosphate + ATP = D-ribulose 1,5-bisphosphate + ADP + H(+) [RHEA:19365]

Pathway: Calvin cycle (carbohydrate biosynthesis) in Nicotiana sylvestris.
